MapMan bin: Lipid metabolism > glycerolipid metabolism > phosphatidylcholine biosynthesis > choline homeostasis > phosphocholine phosphatase
Species: Spirodela polyrhiza
Database: MapMan bin assignment (MapMan store resource 545)
Identifier: 5.2.5.5.1
Parent bin: Lipid metabolism > glycerolipid metabolism > phosphatidylcholine biosynthesis > choline homeostasis

Genes assigned to this bin (3):
- spipo21g0030300
- spipo21g0030200
- spipo0g0111300
